Trehalose biosynthesis in Actinoplanes awajinensis subsp. mycoplanecinus

Class: Glycan biosynthesis. Proteins placed by automatic annotation (unreviewed entries).

Member: trehalose-phosphatase (EC 3.1.3.12). Genes: ADL15_49595 (A0A101J8A3)
  alpha,alpha-trehalose 6-phosphate + H2O = alpha,alpha-trehalose + phosphate [RHEA:23420]
Other members. Genes: ADL15_19690 (A0A101JU30)
